Organism: Acetivibrio thermocellus ATCC 27405. Proteins placed by automatic annotation (unreviewed entries).

Sub-pathway: 2-dehydro-3-deoxy-D-gluconate from pectin
Step 1 of 5: pectinesterase (EC 3.1.1.11). Genes: Cthe_2949 (A3DJL8)
  [(1->4)-alpha-D-galacturonosyl methyl ester](n) + n H2O = [(1->4)-alpha-D-galacturonosyl](n) + n methanol + n H(+) [RHEA:22380]

Pathway: pectin degradation (glycan metabolism) in Acetivibrio thermocellus ATCC 27405.
